Organism: Vaccinium macrocarpon
Source: MapMan bin assignment (PLAZA 5.0)

Genes assigned to this bin (10):
vmacro17019, vmacro06208, vmacro09143, vmacro11052, vmacro04238, vmacro04247, vmacro17017, vmacro09142, vmacro12567, vmacro16986

MapMan bin: Protein modification > phosphorylation > CK protein kinase superfamily > protein kinase (MLK)
Identifier: 18.4.4.2
Parent bin: Protein modification > phosphorylation > CK protein kinase superfamily
